DTTP biosynthesis in Palleronia aestuarii

Class: Pyrimidine metabolism. Proteins placed by automatic annotation (unreviewed entries).

Member: thymidylate synthase (FAD) (EC 2.1.1.148). Genes: thyX (LX81_00917, A0A2W7NDQ2)
  dUMP + (6R)-5,10-methylene-5,6,7,8-tetrahydrofolate + NADPH + H(+) = dTMP + (6S)-5,6,7,8-tetrahydrofolate + NADP(+) [RHEA:29043]
